A KEGG organism pathway
Organism: Glaciihabitans sp. INWT7 (Prokaryotes > Bacteria > Actinomycetota > Glaciihabitans)
Derived from the reference map by orthology, which does not show that the pathway is active here.

Reaction sequence 1:
1) alpha-D-Glucose => alpha-D-Glucose 6-phosphate. ATP + alpha-D-Glucose <=> ADP + alpha-D-Glucose 6-phosphate (R01786, EC 2.7.1.2). Catalysed by glucokinase: F1C58_05835; glucokinase: F1C58_13795, F1C58_06625. Alternatively: Polyphosphate + alpha-D-Glucose <=> Polyphosphate + alpha-D-Glucose 6-phosphate (R02189, EC 2.7.1.63). Catalysed by polyphosphate glucokinase: F1C58_08685.
2) alpha-D-Glucose 6-phosphate <=> D-Fructose 6-phosphate (R13199, EC 5.3.1.9). Catalysed by glucose-6-phosphate isomerase: F1C58_07825.
3) D-Fructose 6-phosphate => D-Fructose 1,6-bisphosphate. ATP + D-Fructose 6-phosphate <=> ADP + D-Fructose 1,6-bisphosphate (R00756, EC 2.7.1.11). Catalysed by ATP-dependent phosphofructokinase / diphosphate-dependent phosphofructokinase: F1C58_00490.
4) D-Fructose 1,6-bisphosphate <=> Glycerone phosphate + D-Glyceraldehyde 3-phosphate (R01068, EC 4.1.2.13). Catalysed by fructose-bisphosphate aldolase, class II: F1C58_00295, fbaA (F1C58_12160).
5) Glycerone phosphate <=> D-Glyceraldehyde 3-phosphate. D-Glyceraldehyde 3-phosphate <=> Glycerone phosphate (R01015, EC 5.3.1.1). Catalysed by triosephosphate isomerase (TIM): F1C58_07855.
6) D-Glyceraldehyde 3-phosphate <=> 3-Phospho-D-glyceroyl phosphate. D-Glyceraldehyde 3-phosphate + Orthophosphate + NAD+ <=> 3-Phospho-D-glyceroyl phosphate + NADH + H+ (R01061, EC 1.2.1.12). Catalysed by glyceraldehyde 3-phosphate dehydrogenase (phosphorylating): gap (F1C58_07865).
7) 3-Phospho-D-glyceroyl phosphate <=> 3-Phospho-D-glycerate. ATP + 3-Phospho-D-glycerate <=> ADP + 3-Phospho-D-glyceroyl phosphate (R01512, EC 2.7.2.3). Catalysed by phosphoglycerate kinase: F1C58_07860.
8) 3-Phospho-D-glycerate <=> 2-Phospho-D-glycerate. 2-Phospho-D-glycerate <=> 3-Phospho-D-glycerate (R01518, EC 5.4.2.11). Catalysed by 2,3-bisphosphoglycerate-dependent phosphoglycerate mutase: F1C58_13555.
9) 2-Phospho-D-glycerate <=> Phosphoenolpyruvate. 2-Phospho-D-glycerate <=> Phosphoenolpyruvate + H2O (R00658, EC 4.2.1.11). Catalysed by enolase 1/2/3: F1C58_12415.
10) Phosphoenolpyruvate => Pyruvate. ATP + Pyruvate <=> ADP + Phosphoenolpyruvate (R00200, EC 2.7.1.40). Catalysed by pyruvate kinase: pyk (F1C58_08025).

Reaction sequence 2:
1) Oxaloacetate => Phosphoenolpyruvate. GTP + Oxaloacetate <=> GDP + Phosphoenolpyruvate + CO2 (R00431, EC 4.1.1.32). Catalysed by phosphoenolpyruvate carboxykinase (GTP): F1C58_05265. Alternatively: ITP + Oxaloacetate <=> IDP + Phosphoenolpyruvate + CO2 (R00726, EC 4.1.1.32). Catalysed by phosphoenolpyruvate carboxykinase (GTP): F1C58_05265.
2) Phosphoenolpyruvate <=> 2-Phospho-D-glycerate. Reaction R00658 (F1C58_12415), as in step 9 of reaction sequence 1.
3) 2-Phospho-D-glycerate <=> 3-Phospho-D-glycerate. Reaction R01518 (F1C58_13555), as in step 8 of reaction sequence 1.
4) 3-Phospho-D-glycerate <=> 3-Phospho-D-glyceroyl phosphate. Reaction R01512 (F1C58_07860), as in step 7 of reaction sequence 1.
5) 3-Phospho-D-glyceroyl phosphate <=> D-Glyceraldehyde 3-phosphate. Reaction R01061 (gap), as in step 6 of reaction sequence 1.
6) D-Glyceraldehyde 3-phosphate <=> Glycerone phosphate. Reaction R01015 (F1C58_07855), as in step 5 of reaction sequence 1.
7) Glycerone phosphate + D-Glyceraldehyde 3-phosphate <=> D-Fructose 1,6-bisphosphate. Reaction R01068 (F1C58_00295, fbaA), as in step 4 of reaction sequence 1.
8) D-Fructose 1,6-bisphosphate => D-Fructose 6-phosphate. D-Fructose 1,6-bisphosphate + H2O <=> D-Fructose 6-phosphate + Orthophosphate (R00762, EC 3.1.3.11). Catalysed by fructose-1,6-bisphosphatase II: glpX (F1C58_12155).

Reaction sequence 3:
1) Pyruvate + Thiamin diphosphate => 2-(alpha-Hydroxyethyl)thiamine diphosphate. Pyruvate + Thiamin diphosphate <=> 2-(alpha-Hydroxyethyl)thiamine diphosphate + CO2 (R00014, EC 1.2.4.1). Catalysed by pyruvate dehydrogenase E1 component: aceE (F1C58_08795).
2) 2-(alpha-Hydroxyethyl)thiamine diphosphate + Enzyme N6-(lipoyl)lysine <=> [Dihydrolipoyllysine-residue acetyltransferase] S-acetyldihydrolipoyllysine + Thiamin diphosphate (R03270, EC 1.2.4.1). Catalysed by pyruvate dehydrogenase E1 component: aceE.
3) [Dihydrolipoyllysine-residue acetyltransferase] S-acetyldihydrolipoyllysine <=> Acetyl-CoA + Enzyme N6-(dihydrolipoyl)lysine. Acetyl-CoA + Enzyme N6-(dihydrolipoyl)lysine <=> CoA + [Dihydrolipoyllysine-residue acetyltransferase] S-acetyldihydrolipoyllysine (R02569, EC 2.3.1.12). Catalysed by pyruvate dehydrogenase E2 component (dihydrolipoyllysine-residue acetyltransferase): sucB (F1C58_08610), F1C58_02135.
  Alternative to steps 1-3: Pyruvate => Acetyl-CoA. Pyruvate + CoA + NAD+ <=> Acetyl-CoA + CO2 + NADH + H+ (R00209, EC 1.2.1.104). Catalysed by pyruvate dehydrogenase E1 component: aceE; dihydrolipoyl dehydrogenase: lpdA (F1C58_08605); pyruvate dehydrogenase E2 component (dihydrolipoyllysine-residue acetyltransferase): sucB, F1C58_02135.
4) Enzyme N6-(dihydrolipoyl)lysine <=> Enzyme N6-(lipoyl)lysine. Enzyme N6-(dihydrolipoyl)lysine + NAD+ <=> Enzyme N6-(lipoyl)lysine + NADH + H+ (R07618, EC 1.8.1.4). Catalysed by dihydrolipoyl dehydrogenase: lpdA.

Further reactions:
  alpha-D-Glucose <=> beta-D-Glucose (R01602, EC 5.1.3.3). Catalysed by aldose 1-epimerase: F1C58_13695.
  beta-D-Glucose => beta-D-Glucose 6-phosphate. ATP + beta-D-Glucose <=> ADP + beta-D-Glucose 6-phosphate (R01600, EC 2.7.1.2). Catalysed by glucokinase: F1C58_05835; glucokinase: F1C58_13795, F1C58_06625.
  beta-D-Glucose => beta-D-Glucose 6-phosphate. Polyphosphate + beta-D-Glucose <=> Polyphosphate + beta-D-Glucose 6-phosphate (R02187, EC 2.7.1.63). Catalysed by polyphosphate glucokinase: F1C58_08685.
  alpha-D-Glucose 6-phosphate <=> beta-D-Glucose 6-phosphate (R02739, EC 5.3.1.9). Catalysed by glucose-6-phosphate isomerase: F1C58_07825.
  alpha-D-Glucose 6-phosphate <=> beta-D-Fructose 6-phosphate (R02740, EC 5.3.1.9). Catalysed by glucose-6-phosphate isomerase: F1C58_07825.
  D-Fructose 6-phosphate <=> D-Fructose 1,6-bisphosphate. Diphosphate + D-Fructose 6-phosphate <=> Orthophosphate + D-Fructose 1,6-bisphosphate (R00764, EC 2.7.1.90). Catalysed by ATP-dependent phosphofructokinase / diphosphate-dependent phosphofructokinase: F1C58_00490.
  Acetate => Acetyl-CoA. ATP + Acetate + CoA <=> AMP + Diphosphate + Acetyl-CoA (R00235, EC 6.2.1.1). Catalysed by acetyl-CoA synthetase: acs (F1C58_02265), F1C58_11445.
  Acetaldehyde <=> Acetate. Acetaldehyde + NAD+ + H2O <=> Acetate + NADH + H+ (R00710, EC 1.2.1.3). Catalysed by aldehyde dehydrogenase (NAD+): F1C58_05855.
  Acetaldehyde <=> Acetate. Acetaldehyde + NADP+ + H2O <=> Acetate + NADPH + H+ (R00711, EC 1.2.1.-). Catalysed by aldehyde dehydrogenase: F1C58_08855.
  Ethanol <=> Acetaldehyde. Ethanol + NAD+ <=> Acetaldehyde + NADH + H+ (R00754, EC 1.1.1.1). Catalysed by alcohol dehydrogenase, propanol-preferring: adhP (F1C58_06505), F1C58_07170.
  D-Glucose 1-phosphate => alpha-D-Glucose. D-Glucose 1-phosphate + H2O <=> alpha-D-Glucose + Orthophosphate (R00947, EC 3.1.3.10). Catalysed by glucose-1-phosphatase: F1C58_05505.
  D-Glucose 1-phosphate <=> alpha-D-Glucose 6-phosphate (R00959, EC 5.4.2.2). Catalysed by phosphoglucomutase: F1C58_00880.
  Salicin 6-phosphate => beta-D-Glucose 6-phosphate. Salicin 6-phosphate + H2O <=> Salicyl alcohol + beta-D-Glucose 6-phosphate (R05134, EC 3.2.1.86). Catalysed by 6-phospho-beta-glucosidase: F1C58_05285.
  Arbutin 6-phosphate => beta-D-Glucose 6-phosphate. Arbutin 6-phosphate + H2O <=> Hydroquinone + beta-D-Glucose 6-phosphate (R05133, EC 3.2.1.86). Catalysed by 6-phospho-beta-glucosidase: F1C58_05285.

The pathway described above: Glycolysis / Gluconeogenesis - Glaciihabitans sp. INWT7
KEGG pathway gln00010
Class: Metabolism > Carbohydrate metabolism

Modules complete in this genome:
  Glycolysis, core module involving three-carbon compounds (M00002)
  Gluconeogenesis, oxaloacetate => fructose-6P (M00003)
  Glycolysis (Embden-Meyerhof pathway), glucose => pyruvate (M00001)
  Pyruvate oxidation, pyruvate => acetyl-CoA (M00307)
